Organism: Lactobacillus acidophilus NCFM, genome GCF_000011985.1 (Bacilli); 1 of 7 orthologous groups of one pathway present.

- DotG, Type IVB secretion/DNA transfer system protein DotG/IcmE, contains pentapeptide repeats (COG1357): LBA_RS08535 (WP_003549857.1, 1376 aa)
Not found in this genome: DotC (COG6034), DotD (COG6035), DotE (COG6036), DotF (COG6037), DotH (COG6038), DotN (COG6039)

Pathway or system: Type IVB secretion/DNA transfer system.
